Organism: Phaseolus vulgaris
Source: PlantRegMap
Method: promoter motif matches that lie in conserved elements or pass the FunTFBS conservation filter

Targets with a functional binding site (FunTFBS) (265):
Phvul.001G002600, Phvul.001G013200, Phvul.001G022100, Phvul.001G034800, Phvul.001G035200, Phvul.001G045500, Phvul.001G046900, Phvul.001G065400, Phvul.001G075100, Phvul.001G100200, Phvul.001G101100, Phvul.001G109200, Phvul.001G111300, Phvul.001G112200, Phvul.001G121600, Phvul.001G125800, Phvul.001G129400, Phvul.001G140200, Phvul.001G143000, Phvul.001G160700, Phvul.001G171100, Phvul.001G175100, Phvul.001G179900, Phvul.001G187600, Phvul.001G192800,
Phvul.001G195500, Phvul.001G198500, Phvul.001G218500, Phvul.001G225000, Phvul.001G238300, Phvul.001G241200, Phvul.001G244500, Phvul.001G250200, Phvul.002G003100, Phvul.002G008800, Phvul.002G014100, Phvul.002G014400, Phvul.002G015000, Phvul.002G024900, Phvul.002G069900, Phvul.002G070900, Phvul.002G073100, Phvul.002G100500, Phvul.002G103300, Phvul.002G112500, Phvul.002G113300, Phvul.002G120200, Phvul.002G125300, Phvul.002G134100, Phvul.002G136600,
Phvul.002G140700, Phvul.002G147200, Phvul.002G153500, Phvul.002G153900, Phvul.002G185400, Phvul.002G188000, Phvul.002G194700, Phvul.002G226100, Phvul.002G232000, Phvul.002G232300, Phvul.002G239100, Phvul.002G241300, Phvul.002G254600, Phvul.002G263100, Phvul.002G268200, Phvul.002G269400, Phvul.002G269600, Phvul.002G270200, Phvul.002G321500, Phvul.002G332000, Phvul.003G008300, Phvul.003G047500, Phvul.003G048200, Phvul.003G048600, Phvul.003G055900,
Phvul.003G064700, Phvul.003G065800, Phvul.003G067600, Phvul.003G074600, Phvul.003G087800, Phvul.003G096300, Phvul.003G099000, Phvul.003G105800, Phvul.003G115800, Phvul.003G119500, Phvul.003G124700, Phvul.003G125700, Phvul.003G127400, Phvul.003G133500, Phvul.003G135100, Phvul.003G137000, Phvul.003G140500, Phvul.003G149000, Phvul.003G163600, Phvul.003G163700, Phvul.003G166100, Phvul.003G168600, Phvul.003G190900, Phvul.003G197500, Phvul.003G207000,
Phvul.003G213900, Phvul.003G217800, Phvul.003G229600, Phvul.003G254700, Phvul.003G279500, Phvul.003G281300, Phvul.003G286300, Phvul.004G004900, Phvul.004G025400, Phvul.004G035200, Phvul.004G043700, Phvul.004G046300, Phvul.004G059500, Phvul.004G074700, Phvul.004G080700, Phvul.004G084300, Phvul.004G086300, Phvul.004G109400, Phvul.004G120000, Phvul.004G120500, Phvul.004G154300, Phvul.004G158400, Phvul.004G160400, Phvul.004G163300, Phvul.005G019500,
Phvul.005G029800, Phvul.005G057700, Phvul.005G058700, Phvul.005G084500, Phvul.005G085600, Phvul.005G105200, Phvul.005G141100, Phvul.005G144500, Phvul.005G155400, Phvul.005G157400, Phvul.005G160000, Phvul.005G166900, Phvul.005G173000, Phvul.005G178100, Phvul.005G178500, Phvul.005G180100, Phvul.005G181100, Phvul.005G183800, Phvul.006G003700, Phvul.006G016800, Phvul.006G029100, Phvul.006G031700, Phvul.006G053700, Phvul.006G082700, Phvul.006G100300,
Phvul.006G106300, Phvul.006G106400, Phvul.006G132700, Phvul.006G142300, Phvul.006G144500, Phvul.006G149700, Phvul.006G152900, Phvul.006G162400, Phvul.006G164800, Phvul.006G177300, Phvul.006G183200, Phvul.006G188300, Phvul.006G197700, Phvul.007G018300, Phvul.007G021900, Phvul.007G023600, Phvul.007G026700, Phvul.007G027200, Phvul.007G033100, Phvul.007G052800, Phvul.007G056000, Phvul.007G072300, Phvul.007G079600, Phvul.007G082800, Phvul.007G082900,
Phvul.007G086800, Phvul.007G087000, Phvul.007G097200, Phvul.007G100000, Phvul.007G129500, Phvul.007G163000, Phvul.007G183400, Phvul.007G190000, Phvul.007G200200, Phvul.007G206400, Phvul.007G208000, Phvul.007G217900, Phvul.007G218000, Phvul.007G223400, Phvul.007G229000, Phvul.007G253100, Phvul.007G260600, Phvul.008G001900, Phvul.008G007200, Phvul.008G015500, Phvul.008G017100, Phvul.008G018000, Phvul.008G019200, Phvul.008G046900, Phvul.008G049600,
Phvul.008G060000, Phvul.008G084900, Phvul.008G112000, Phvul.008G119300, Phvul.008G139300, Phvul.008G179500, Phvul.008G186500, Phvul.008G193600, Phvul.008G199900, Phvul.008G213400, Phvul.008G214200, Phvul.008G221700, Phvul.008G223400, Phvul.008G225600, Phvul.008G230200, Phvul.008G243300, Phvul.008G274300, Phvul.009G014200, Phvul.009G017300, Phvul.009G020200, Phvul.009G029400, Phvul.009G054500, Phvul.009G055600, Phvul.009G061300, Phvul.009G079700,
Phvul.009G081100, Phvul.009G113400, Phvul.009G128200, Phvul.009G142800, Phvul.009G144200, Phvul.009G150500, Phvul.009G167600, Phvul.009G186500, Phvul.009G204500, Phvul.009G211800, Phvul.009G228600, Phvul.009G239000, Phvul.009G257700, Phvul.010G006400, Phvul.010G072000, Phvul.010G099200, Phvul.010G111900, Phvul.010G118700, Phvul.010G119700, Phvul.010G126700, Phvul.010G130100, Phvul.010G139300, Phvul.010G141700, Phvul.010G149700, Phvul.010G157600,
Phvul.010G157700, Phvul.010G162700, Phvul.011G002100, Phvul.011G006000, Phvul.011G016800, Phvul.011G033900, Phvul.011G035100, Phvul.011G036900, Phvul.011G044800, Phvul.011G066900, Phvul.011G118600, Phvul.011G118900, Phvul.011G177900, Phvul.011G179600, Phvul.011G209100

Targets with a motif in a conserved element (447):
Phvul.001G011800 Phvul.009G247300 Phvul.003G111800 Phvul.003G080100 Phvul.005G049700 Phvul.002G094000 Phvul.005G168300 Phvul.002G318800 Phvul.004G124200 Phvul.006G089000 Phvul.011G024700 Phvul.007G247100 Phvul.001G019600 Phvul.002G009200 Phvul.010G002900 Phvul.009G201500 Phvul.008G070500 Phvul.009G021500 Phvul.005G044900 Phvul.007G107400 Phvul.001G230500 Phvul.008G088100 Phvul.002G132000 Phvul.002G184800 Phvul.002G131400
Phvul.005G146800 Phvul.001G013500 Phvul.007G146700 Phvul.001G089900 Phvul.009G050000 Phvul.001G063700 Phvul.007G003800 Phvul.002G331200 Phvul.009G157900 Phvul.002G293400 Phvul.009G132900 Phvul.003G216100 Phvul.009G150700 Phvul.009G260100 Phvul.002G278300 Phvul.010G062700 Phvul.009G002500 Phvul.009G118900 Phvul.003G225300 Phvul.003G251000 Phvul.011G029000 Phvul.010G124400 Phvul.007G112300 Phvul.008G259300 Phvul.009G101200
Phvul.011G056600 Phvul.010G094400 Phvul.007G033300 Phvul.006G097300 Phvul.007G028700 Phvul.007G165100 Phvul.001G011900 Phvul.003G283400 Phvul.002G088000 Phvul.001G251300 Phvul.001G110000 Phvul.006G084300 Phvul.008G010300 Phvul.011G044100 Phvul.004G091400 Phvul.001G149200 Phvul.009G166400 Phvul.009G124700 Phvul.003G187100 Phvul.008G040400 Phvul.007G166400 Phvul.007G005100 Phvul.009G259600 Phvul.003G200600 Phvul.005G157600
Phvul.001G075400 Phvul.003G135500 Phvul.003G033900 Phvul.002G138200 Phvul.003G239600 Phvul.002G026700 Phvul.007G175300 Phvul.009G111200 Phvul.005G080700 Phvul.008G283100 Phvul.007G052600 Phvul.005G003500 Phvul.009G013200 Phvul.003G237600 Phvul.009G030200 Phvul.003G131000 Phvul.001G197100 Phvul.003G024100 Phvul.006G167700 Phvul.009G123000 Phvul.009G107200 Phvul.009G068600 Phvul.003G109000 Phvul.005G084600 Phvul.008G280800
Phvul.003G170400 Phvul.005G095000 Phvul.009G186400 Phvul.002G031900 Phvul.011G129700 Phvul.010G161200 Phvul.008G019900 Phvul.003G233200 Phvul.010G161300 Phvul.007G110600 Phvul.003G053700 Phvul.002G067700 Phvul.002G024200 Phvul.001G153000 Phvul.011G037900 Phvul.002G088700 Phvul.006G062200 Phvul.001G157500 Phvul.002G232100 Phvul.002G259200 Phvul.008G226400 Phvul.003G210600 Phvul.008G128100 Phvul.011G079800 Phvul.002G169000
Phvul.009G145800 Phvul.008G144200 Phvul.002G170700 Phvul.008G242400 Phvul.005G117500 Phvul.007G094800 Phvul.003G195900 Phvul.007G093400 Phvul.002G324100 Phvul.005G018500 Phvul.002G079900 Phvul.003G248700 Phvul.009G074600 Phvul.007G056700 Phvul.008G012600 Phvul.003G265000 Phvul.002G302900 Phvul.002G173600 Phvul.005G178800 Phvul.002G046800 Phvul.008G053500 Phvul.002G171200 Phvul.009G230800 Phvul.009G182800 Phvul.008G093800
Phvul.010G118600 Phvul.002G258700 Phvul.011G114500 Phvul.002G028800 Phvul.003G104600 Phvul.004G156300 Phvul.006G005200 Phvul.006G029200 Phvul.010G084900 Phvul.007G055300 Phvul.006G163300 Phvul.003G088300 Phvul.009G152500 Phvul.002G103200 Phvul.011G117500 Phvul.003G073300 Phvul.004G147800 Phvul.009G067400 Phvul.006G164100 Phvul.005G142100 Phvul.006G216100 Phvul.009G109500 Phvul.004G094700 Phvul.008G233600 Phvul.002G317700
Phvul.001G228000 Phvul.011G117100 Phvul.005G152300 Phvul.003G184600 Phvul.011G048000 Phvul.006G106100 Phvul.002G057800 Phvul.002G267900 Phvul.003G232000 Phvul.006G084200 Phvul.007G167600 Phvul.002G215500 Phvul.007G026900 Phvul.009G074700 Phvul.008G093000 Phvul.002G330500 Phvul.004G054600 Phvul.011G120900 Phvul.002G194400 Phvul.006G190000 Phvul.003G292300 Phvul.004G031300 Phvul.008G272800 Phvul.007G090900 Phvul.003G062900
Phvul.007G166900 Phvul.006G167500 Phvul.009G209600 Phvul.005G088500 Phvul.010G085300 Phvul.005G069500 Phvul.002G315700 Phvul.002G196400 Phvul.008G274200 Phvul.005G118700 Phvul.007G116100 Phvul.009G064900 Phvul.003G204400 Phvul.005G061400 Phvul.001G083300 Phvul.009G122200 Phvul.002G018800 Phvul.004G137500 Phvul.010G031500 Phvul.003G170200 Phvul.001G173100 Phvul.010G059400 Phvul.009G041500 Phvul.008G018300 Phvul.009G140500
Phvul.007G086600 Phvul.001G172100 Phvul.006G200400 Phvul.009G201400 Phvul.001G165400 Phvul.005G047300 Phvul.003G234800 Phvul.007G157900 Phvul.008G260900 Phvul.001G267600 Phvul.006G089500 Phvul.007G231900 Phvul.002G021400 Phvul.003G172400 Phvul.004G163500 Phvul.010G058800 Phvul.010G045300 Phvul.009G050600 Phvul.008G228300 Phvul.007G090800 Phvul.008G231200 Phvul.009G028800 Phvul.003G264600 Phvul.010G094500 Phvul.009G156300
Phvul.008G165200 Phvul.005G142900 Phvul.007G166200 Phvul.002G186400 Phvul.002G124900 Phvul.003G154800 Phvul.002G034600 Phvul.001G067700 Phvul.011G012500 Phvul.009G223800 Phvul.009G216900 Phvul.001G140900 Phvul.001G197900 Phvul.004G171700 Phvul.007G039700 Phvul.002G311100 Phvul.006G058900 Phvul.002G056300 Phvul.009G133200 Phvul.002G159700 Phvul.009G045000 Phvul.008G192700 Phvul.001G111400 Phvul.008G094500 Phvul.006G120500
Phvul.003G160500 Phvul.003G047900 Phvul.002G274600 Phvul.009G054200 Phvul.002G111400 Phvul.002G168000 Phvul.009G238500 Phvul.009G152400 Phvul.003G215400 Phvul.002G316900 Phvul.007G001200 Phvul.008G237600 Phvul.001G215700 Phvul.006G139900 Phvul.007G158200 Phvul.007G270700 Phvul.011G141500 Phvul.010G096300 Phvul.010G152000 Phvul.002G258800 Phvul.008G191400 Phvul.003G184700 Phvul.005G102200 Phvul.006G053500 Phvul.003G100500
Phvul.005G083400 Phvul.008G281800 Phvul.008G091500 Phvul.007G128700 Phvul.001G136100 Phvul.009G152700 Phvul.002G099600 Phvul.005G104600 Phvul.007G238900 Phvul.007G106600 Phvul.001G032400 Phvul.005G004800 Phvul.010G120900 Phvul.006G176400 Phvul.007G028800 Phvul.007G173300 Phvul.005G054400 Phvul.002G224200 Phvul.009G139300 Phvul.002G006400 Phvul.008G027800 Phvul.003G248900 Phvul.009G075400 Phvul.002G179400 Phvul.009G001000
Phvul.009G010200 Phvul.002G219700 Phvul.001G071600 Phvul.011G004400 Phvul.003G214300 Phvul.004G079400 Phvul.002G313100 Phvul.001G186900 Phvul.002G085900 Phvul.005G025500 Phvul.002G019400 Phvul.002G027300 Phvul.004G087500 Phvul.009G242800 Phvul.002G049900 Phvul.005G057600 Phvul.001G202600 Phvul.003G116100 Phvul.003G240900 Phvul.011G100600 Phvul.008G033200 Phvul.002G320300 Phvul.005G054900 Phvul.006G114600 Phvul.007G110700
Phvul.005G006400 Phvul.004G033200 Phvul.007G032500 Phvul.002G191100 Phvul.001G115700 Phvul.002G331000 Phvul.006G141700 Phvul.009G152100 Phvul.011G068400 Phvul.001G177800 Phvul.003G130700 Phvul.011G006100 Phvul.001G190200 Phvul.002G202500 Phvul.003G175600 Phvul.009G072300 Phvul.004G012200 Phvul.008G253300 Phvul.011G071900 Phvul.006G087700 Phvul.006G201000 Phvul.001G041900 Phvul.009G225000 Phvul.007G176700 Phvul.011G191500
Phvul.006G184600 Phvul.009G178300 Phvul.009G148100 Phvul.002G292600 Phvul.011G036600 Phvul.004G063600 Phvul.010G163000 Phvul.004G101000 Phvul.003G143500 Phvul.003G265100 Phvul.009G157300 Phvul.003G032700 Phvul.004G153500 Phvul.001G058400 Phvul.010G082500 Phvul.011G103100 Phvul.007G067500 Phvul.007G212600 Phvul.002G069300 Phvul.006G125800 Phvul.005G123900 Phvul.007G094300 Phvul.003G170700 Phvul.003G129000 Phvul.001G005500
Phvul.002G060200 Phvul.002G294100 Phvul.007G019000 Phvul.008G120800 Phvul.003G266600 Phvul.007G071400 Phvul.008G022800 Phvul.009G121700 Phvul.003G129800 Phvul.007G064100 Phvul.008G220400 Phvul.002G230800 Phvul.008G214400 Phvul.007G055400 Phvul.009G237700 Phvul.009G108600 Phvul.011G207900 Phvul.002G123400 Phvul.002G035500 Phvul.006G077200 Phvul.009G049900 Phvul.003G004600 Phvul.001G156500 Phvul.010G041900 Phvul.010G107800
Phvul.001G152300 Phvul.007G197700 Phvul.008G231900 Phvul.008G023800 Phvul.007G255600 Phvul.009G089000 Phvul.009G051800 Phvul.009G233900 Phvul.010G016300 Phvul.004G023100 Phvul.006G095100 Phvul.007G221400 Phvul.004G174700 Phvul.002G093100 Phvul.007G177900 Phvul.002G111700 Phvul.007G009200 Phvul.004G156400 Phvul.009G091900 Phvul.008G259800 Phvul.006G136000 Phvul.007G089100

Regulon: Phvul.007G065900 targets
